beta-Lactam resistance - Flavisolibacter ginsenosidimutans
KEGG pathway fgg01501
Organism: Flavisolibacter ginsenosidimutans (Prokaryotes > Bacteria > Bacteroidota > Flavisolibacter)
The steps and any description are KEGG's general ones. This genome's genes are matched to them by orthology.
Class: Human Diseases > Drug resistance: antimicrobial

Interactions and regulation (reference wiring, genes placed by orthology):
Key: -> activation, -| inhibition, => induced expression, =| repressed expression, --- binding, -+- dissociation, ..> indirect effect, -/- lost interaction, ... state change.
FSB75_16715 [nagZ] -| FSB75_01830 [blaI]/FSB75_06720 [blaI] (indirect effect)
FSB75_16490 [oxa] -| beta-Lactam antibiotics
beta-Lactam antibiotics -| FSB75_21350 [mrcA]; mrdA; FSB75_09070 [ftsI]; the complex of FSB75_01115 [acrB]/FSB75_14810 [acrB]/FSB75_15085 [acrB] + FSB75_01120 [acrA]/FSB75_14805 [acrA] + FSB75_01110 [tolC] group (FSB75_01110 [tolC], FSB75_14800 [tolC], FSB75_14820 [tolC], FSB75_15440 [tolC], FSB75_18965 [tolC])
beta-Lactam antibiotics -> FSB75_01825 [blaR1]/FSB75_06725 [blaR1]
FSB75_01825 [blaR1]/FSB75_06725 [blaR1] -| FSB75_01830 [blaI]/FSB75_06720 [blaI]

Genes:
FSB75_16715: serine hydrolase [K01207; EC 3.2.1.52]
FSB75_01825: M56 family metallopeptidase [K02172]
FSB75_06725: hypothetical protein [K02172]
FSB75_01830: BlaI/MecI/CopY family transcriptional regulator [K02171]
FSB75_06720: BlaI/MecI/CopY family transcriptional regulator [K02171]
FSB75_01120: efflux RND transporter periplasmic adaptor subunit [K03585]
FSB75_14805: efflux RND transporter periplasmic adaptor subunit [K03585]
FSB75_01115: efflux RND transporter permease subunit [K18138]
FSB75_14810: multidrug efflux RND transporter permease subunit [K18138]
FSB75_15085: efflux RND transporter permease subunit [K18138]
FSB75_01110: TolC family protein [K12340]
FSB75_14800: TolC family protein [K12340]
FSB75_14820: TolC family protein [K12340]
FSB75_15440: TolC family protein [K12340]
FSB75_18965: TolC family protein [K12340]
FSB75_21350: penicillin-binding protein [K05366; EC 2.4.99.28, 3.4.16.4]
mrdA (FSB75_17185): penicillin-binding protein 2 [K05515; EC 3.4.16.4]
FSB75_09070: PASTA domain-containing protein [K03587; EC 3.4.16.4]
FSB75_16490: class D beta-lactamase [K17838; EC 3.5.2.6]
